Organism: Malurus cyaneus samueli. Proteins placed by automatic annotation (unreviewed entries).

Sub-pathway: acetoacetyl-CoA from succinyl-CoA
Step 1 of 1: 3-oxoacid CoA-transferase (EC 2.8.3.5). Genes: ENSMCSG00000006834.1 (A0A8C5TLZ4)
  a 3-oxo acid + succinyl-CoA = a 3-oxoacyl-CoA + succinate [RHEA:24564]

Pathway: succinyl-CoA degradation (ketone metabolism) in Malurus cyaneus samueli.
